# RNA processing > RNA surveillance > non-canonical RNA decapping and decay > decapping nuclease (DXO1)

Organism: Brassica oleracea
Source: MapMan bin assignment (PLAZA 5.0)

Genes assigned to this bin (2):
- BolC1t01096H
- BolC7t45397H

Identifier: 16.4.3.1
Parent bin: RNA processing > RNA surveillance > non-canonical RNA decapping and decay
